A KEGG organism pathway
Organism: Agrobacterium fabrum (Prokaryotes > Bacteria > Alphaproteobacteria > Agrobacterium)
Derived from the reference map by orthology, which does not show that the pathway is active here.

[Reaction sequence 1 (genes listed for only part of it)]
1) L-Glutamate => 4-Aminobutanoate. Reaction R00261. No gene is listed for this step.
2) 4-Aminobutanoate <=> Succinate semialdehyde. 4-Aminobutanoate + Pyruvate <=> Succinate semialdehyde + L-Alanine (R10178, EC 2.6.1.96). Catalysed by 4-aminobutyrate---pyruvate transaminase: Atu3300.
3) Succinate semialdehyde => Succinate. Succinate semialdehyde + NAD+ + H2O <=> Succinate + NADH + H+ (R00713, EC 1.2.1.16). Catalysed by succinate-semialdehyde dehydrogenase / glutarate-semialdehyde dehydrogenase: attK2 (Atu3403), gabD (Atu4762), blcA (Atu5137), attK (Atu4247), Atu3498. Alternatively: Succinate semialdehyde + NADP+ + H2O <=> Succinate + NADPH + H+ (R00714, EC 1.2.1.16, 1.2.1.79). Catalysed by succinate-semialdehyde dehydrogenase / glutarate-semialdehyde dehydrogenase: attK2, gabD, blcA, attK, Atu3498.

[Further reactions]
- L-Glutamate <=> Ammonia + 2-Oxoglutarate. L-Glutamate + NAD+ + H2O <=> 2-Oxoglutarate + Ammonia + NADH + H+ (R00243, EC 1.4.1.2). Catalysed by glutamate dehydrogenase: gdh (Atu2766).
- L-Glutamate <=> Ammonia + 2-Oxoglutarate. L-Glutamate + NADP+ + H2O <=> 2-Oxoglutarate + Ammonia + NADPH + H+ (R00248, EC 1.4.1.13). Catalysed by glutamate synthase (NADPH) large chain: gltB (Atu3784), gltB (Atu0145); glutamate synthase (NADPH) small chain: gltD (Atu3783).
- L-Glutamine + 2-Oxoglutarate => L-Glutamate. 2 L-Glutamate + NADP+ <=> L-Glutamine + 2-Oxoglutarate + NADPH + H+ (R00114, EC 1.4.1.13). Catalysed by glutamate synthase (NADPH) large chain: gltB; glutamate synthase (NADPH) small chain: gltD.
- L-Glutamate => L-Glutamine. ATP + L-Glutamate + Ammonia <=> ADP + Orthophosphate + L-Glutamine (R00253, EC 6.3.1.2). Catalysed by glutamine synthetase: glnA (Atu0602), glnA (Atu2142), glnA (Atu2416), glnA (Atu1770), glnA (Atu0193), glnA (Atu4230).
- L-Glutamine => Ammonia + L-Glutamate. L-Glutamine + H2O <=> L-Glutamate + Ammonia (R00256, EC 3.5.1.2, 6.3.5.5). Catalysed by glutaminase: glsA (Atu1859); carbamoyl-phosphate synthase large subunit: carB (Atu2178); carbamoyl-phosphate synthase small subunit: carA (Atu2170); phosphoribosylformylglycinamidine synthase subunit PurQ / glutaminase: purQ (Atu1845).
- L-Glutamine => Carbamoyl phosphate. 2 ATP + L-Glutamine + HCO3- + H2O <=> 2 ADP + Orthophosphate + L-Glutamate + Carbamoyl phosphate (R00575, EC 6.3.5.5). Catalysed by carbamoyl-phosphate synthase large subunit: carB; carbamoyl-phosphate synthase small subunit: carA.
- L-Glutamine => D-Glucosamine 6-phosphate. L-Glutamine + D-Fructose 6-phosphate <=> L-Glutamate + D-Glucosamine 6-phosphate (R00768, EC 2.6.1.16). Catalysed by glutamine---fructose-6-phosphate transaminase (isomerizing): glmS (Atu1786), glmS (Atu2607).
- L-Glutamine => 5-Phosphoribosylamine. 5-Phosphoribosylamine + Diphosphate + L-Glutamate <=> L-Glutamine + 5-Phospho-alpha-D-ribose 1-diphosphate + H2O (R01072, EC 2.4.2.14). Catalysed by amidophosphoribosyltransferase: purF (Atu1075).
- (S)-1-Pyrroline-5-carboxylate <=> L-Glutamate. (S)-1-Pyrroline-5-carboxylate + NAD+ + 2 H2O <=> L-Glutamate + NADH + H+ (R00707, EC 1.2.1.88). Catalysed by RHH-type transcriptional regulator, proline utilization regulon repressor / proline dehydrogenase / delta 1-pyrroline-5-carboxylate dehydrogenase: putA (Atu4157).
- (S)-1-Pyrroline-5-carboxylate <=> L-Glutamate. (S)-1-Pyrroline-5-carboxylate + NADP+ + 2 H2O <=> L-Glutamate + NADPH + H+ (R00708, EC 1.2.1.88). Catalysed by RHH-type transcriptional regulator, proline utilization regulon repressor / proline dehydrogenase / delta 1-pyrroline-5-carboxylate dehydrogenase: putA.
- L-Aspartate <=> Oxaloacetate. L-Aspartate + 2-Oxoglutarate <=> Oxaloacetate + L-Glutamate (R00355, EC 2.6.1.1). Catalysed by aspartate aminotransferase: aatA (Atu2196), aatA (Atu4278).
- L-Aspartate => Oxaloacetate. L-Aspartate + H2O + Oxygen <=> Oxaloacetate + Ammonia + Hydrogen peroxide (R00357, EC 1.4.3.16). Catalysed by L-aspartate oxidase: nadB (Atu4097).
- L-Asparagine => L-Aspartate. L-Asparagine + H2O <=> L-Aspartate + Ammonia (R00485, EC 3.5.1.1). Catalysed by L-asparaginase: ansA (Atu3791); L-asparaginase / beta-aspartyl-peptidase: asg (Atu3044).
- L-Aspartate => Fumarate. L-Aspartate <=> Fumarate + Ammonia (R00490, EC 4.3.1.1). Catalysed by aspartate ammonia-lyase: aspA (Atu3793).
- L-Aspartate <=> D-Aspartate (R00491, EC 5.1.1.13). Catalysed by aspartate racemase: Atu4081.
- L-Aspartate => N6-(1,2-Dicarboxyethyl)-AMP. GTP + IMP + L-Aspartate <=> GDP + Orthophosphate + N6-(1,2-Dicarboxyethyl)-AMP (R01135, EC 6.3.4.4). Catalysed by adenylosuccinate synthase: purA (Atu2447).
- N6-(1,2-Dicarboxyethyl)-AMP => Fumarate. N6-(1,2-Dicarboxyethyl)-AMP <=> Fumarate + AMP (R01083, EC 4.3.2.2). Catalysed by adenylosuccinate lyase: purB (Atu1841).
- L-Aspartate => N-Carbamoyl-L-aspartate. Carbamoyl phosphate + L-Aspartate <=> Orthophosphate + N-Carbamoyl-L-aspartate (R01397, EC 2.1.3.2). Catalysed by aspartate carbamoyltransferase catalytic subunit: pyrB (Atu1308).
- L-Aspartate => N-(L-Arginino)succinate. ATP + L-Citrulline + L-Aspartate <=> AMP + Diphosphate + N-(L-Arginino)succinate (R01954, EC 6.3.4.5). Catalysed by argininosuccinate synthase: argG (Atu2667).
- N-(L-Arginino)succinate => Fumarate. N-(L-Arginino)succinate <=> Fumarate + L-Arginine (R01086, EC 4.3.2.1). Catalysed by argininosuccinate lyase: argH (Atu3599), argH (Atu4651).

This pathway is Alanine, aspartate and glutamate metabolism - Agrobacterium fabrum.
KEGG pathway atu00250
Class: Metabolism > Amino acid metabolism
